vitamin E biosynthesis (tocotrienols)

Organism: Brassica oleracea var. oleracea
Source: Boleracea_oleraceaCyc enzyme list, placed on PMN pathways by enzyme name (computationally predicted pathway/genome database)

Reaction steps:
1. geranylgeranyl diphosphate + homogentisate + H+ => diphosphate + 2-methyl-6-geranylgeranyl-1,4-benzoquinol + CO2 (EC 2.5.1.116; RXN-14929)
   no enzyme is linked to this step in the database
2. 2-methyl-6-geranylgeranyl-1,4-benzoquinol => δ-tocotrienol (EC 5.5.1.24; RXN-14921)
   enzyme: delta-tocotrienol cyclase, encoded by Bo1g010010, Bo7g115850
3. S-adenosyl-L-methionine + δ-tocotrienol => S-adenosyl-L-homocysteine + β-tocotrienol + H+ (EC 2.1.1.95; RXN-14919)
   enzyme: delta-tocotrienol methyltransferase, encoded by Bo2g050970, Bo2g050980, Bo4g039970, Bo9g065410, Bo2g097470
4. S-adenosyl-L-methionine + 2-methyl-6-geranylgeranyl-1,4-benzoquinol => S-adenosyl-L-homocysteine + 2,3-dimethyl-6-geranylgeranyl-1,4-benzoquinol + H+ (EC 2.1.1.295; RXN-14917)
   enzyme: 2-methyl-6-geranylgeranyl-1,4-benzoquinol methyltransferase, encoded by Bo6g079850
   follows step 1
5. 2,3-dimethyl-6-geranylgeranyl-1,4-benzoquinol => γ-tocotrienol (EC 5.5.1.24; RXN-14922)
   enzyme: gamma-tocotrienol cyclase, encoded by Bo1g010010, Bo7g115850
6. S-adenosyl-L-methionine + γ-tocotrienol => S-adenosyl-L-homocysteine + α-tocotrienol + H+ (EC 2.1.1.95; RXN-14918)
   enzyme: gamma-tocotrienol methyltransferase, encoded by Bo2g050970, Bo2g050980, Bo4g039970, Bo9g065410, Bo2g097470

Genes (8): Bo1g010010, Bo7g115850, Bo2g050970, Bo2g050980, Bo4g039970, Bo9g065410, Bo2g097470, Bo6g079850

Identifier: PWY-7436
Synonyms: tocotrienol biosynthesis
Pathway class: Quinol and Quinone Biosynthesis; Vitamin Biosynthesis
Linked pathways: geranylgeranyl diphosphate -> geranylgeranyl diphosphate biosynthesis; homogentisate -> L-phenylalanine biosynthesis III (cytosolic, plants) -> 4-hydroxyphenylpyruvate biosynthesis
Evidence in the reference record: experimental
References: PMID 8827691, 23733887, 12897790, 8464850, 21223386, 22763462, 18810749, 17110122, 526275

Summary (from the reference record of this pathway):
The term vitamin E (tocochromenols) is a collective term for the eight forms of tocotrienols and tocopherols, each existing as α, β, γ, and δ species. Structurally tocotrienols and tocopherols differ only in the degree of unsaturation of their side-chain. The tocotrienol chain comprises three trans-double bonds, whereas the tocopherol chain is fully saturated. In addition, the α, β, γ, and δ species of both compound groups vary in the methylation pattern of the chromanol ring [PMID 12897790]. The tocotrienols are mostly found in monocots and a few dicots [PMID 17110122] whereas tocopherols are wider spread in the plant kingdom and dominate in the dicots [PMID 8827691]. Tocotrienols are known as potent antioxidant and because of that have been appreciated for their nutritive value in human food and animal fodder [PMID 8464850]. Moreover, health-promoting assets of tocotrienols such as anticancer properties [PMID 22095072] made this compound group commercially interesting as nutraceuticals. The biosynthetic pathway of tocotrienols (this pathway) only differs in one step from the biosynthesis of tocopherols (see vitamin E biosynthesis (tocopherols)). The first committed step of the pathway catalyzed by the homogentisate geranylgeranyl transferase (HGGT) is characterized by the high acceptance of geranylgeranyl diphosphate over the similar phytyl diphosphate which leads the way into tocopherol biosynthesis [PMID 12897790, 21223386]. All other enzymes after this step, i.e. tocopherol cyclases [PMID 18810749, 23733887] and tocopherol methyltransferases [PMID 22763462] can work with either one of the precursors and produce either tocotrienols, tocopherols or a mixture of both. This could also be demonstrated by introducing barley HGGT to species which do not produce tocotrienols, e.g. Arabidopsis, corn and tobacco. As a result of the transformation the transgenic plants produced predominantly tocotrienols and enhanced the overall production of vitamin E in those species [PMID 12897790, 21223386, 18810749, 526275].
